Pathway: C-type lectin receptor signaling pathway - Mauremys reevesii (Reeves's turtle)
KEGG pathway mrv04625
Organism: Mauremys reevesii (Reeves's turtle) (Eukaryotes > Animals > Reptiles > Testudines)
Derived from the reference map by orthology, which does not show that the pathway is active here.
Class: Organismal Systems > Immune system

C-type lectin receptors (CLRs) are a large superfamily of proteins characterized by the presence of one or more C-type lectin-like domains (CTLDs). CLRs function as pattern-recognition receptors (PRRs) for pathogen-derived ligands in dendric cells, macrophages, neutrophils, etc., such as Dectin-1 and Dectin-2 for recognition of fungi-derived B-glucan and high mannose-type carbohydrates. Upon ligand binding, CLRs stimulate intracellular signaling cascades that induce the production of inflammatory cytokines and chemokines, consequently triggering innate and adaptive immunity to pathogens.

## Interactions and regulation (reference wiring, genes placed by orthology)
  RELA binds RELB.
  The complex of RELA + RELB induces expression of IL12A/IL12B/LOC120406896 and LOC120397289/LOC120399668.
  1,3-beta-D-Glucan activates LOC120393793.
  LOC120393793 binds SYK and LSP1.
  LSP1 indirectly activates HRAS group (HRAS, KRAS, NRAS, MRAS, RRAS, RRAS2, 120388368 [KRAS]) by phosphorylation.
  HRAS group activates RAF1.
  RAF1 activates RELA by phosphorylation.
  SYK activates PLCG2.
  SYK binds PTPN11/120387948 [PTPN11].
  SYK indirectly activates MAP3K14 by phosphorylation.
  PLCG2 activates D-myo-Inositol 1,4,5-trisphosphate and Diacylglycerol.
  D-myo-Inositol 1,4,5-trisphosphate activates ITPR1/ITPR2/ITPR3.
  MAP3K14 activates CHUK by phosphorylation.
  CHUK activates NFKB2 by phosphorylation.
  Calcium cation activates CALML4 group (CALML4, CALML6, CALM3, CALM2, CALM1, LOC120380178, LOC120395373, LOC120409336).
  CALML4 group activates PPP3CB/PPP3CC/PPP3CA.
  PPP3CB/PPP3CC/PPP3CA activates NFATC1 group (NFATC1, NFATC2, NFATC3, NFATC4) by dephosphorylation.
  The complex of LOC120403840/LOC120403842/LOC120403845 + LOC120395022 group (LOC120395022, LOC120395026, LOC120395027, LOC120403206, LOC120403207, LOC120403214, LOC120404080) activates 120387352 [CASP1].
  RELB binds NFKB2.
  NFATC1 group induces expression of IL10, EGR2/EGR3 and PTGS2.
  D-Mannose activates LOC120391212/120391413 [CLEC4L_M]/LOC120391414.
  LOC120391212/120391413 [CLEC4L_M]/LOC120391414 binds LSP1.
  LSP1 binds ARHGEF12.
  LSP1 indirectly activates SRC.
  ARHGEF12 activates HRAS group and RHOA/120388814 [RHOA].
  RHOA/120388814 [RHOA] indirectly activates PAK1.
  PAK1 activates RAF1 by phosphorylation.
  RAF1 binds KSR1 and PLK3.
  RELA binds NFKB1.
  SRC activates RAF1 by phosphorylation.
  FCER1G binds SYK.
  SYK activates CARD9.
  CARD9 binds BCL10.
  BCL10 binds MALT1/LOC120374064/LOC120391798.
  CBLB inhibits LOC120393793 and SYK by ubiquitination.
  PRKCD activates MAPK1/MAPK3.
  PRKCD activates CARD9 by phosphorylation.
  MAPK1/MAPK3 indirectly activates Hydrogen peroxide/Hydroxyl radical.
  Hydrogen peroxide/Hydroxyl radical activates LOC120403840/LOC120403842/LOC120403845.
  LOC120403840/LOC120403842/LOC120403845 binds LOC120395022 group.
  The complex of CARD9 + BCL10 + MALT1/LOC120374064/LOC120391798 activates the complex of IKBKG + CHUK/IKBKB, MAPK11 group (MAPK11, MAPK12, MAPK14, MAPK13), MAPK8/MAPK9/MAPK10 and MAPK1/MAPK3.
  MAPK1/MAPK3 activates JUN by phosphorylation.
  MAPK8/MAPK9/MAPK10 activates JUN by phosphorylation.
  MAPK11 group activates JUN by phosphorylation.
  The complex of IKBKG + CHUK/IKBKB phosphorylates NFKBIA.
  NFKBIA dissociates from the complex of NFKB1 + RELA.
  The complex of CARD9 + BCL10 + MALT1/LOC120374064/LOC120391798 activates CASP8/LOC120374760, the complex of IKBKG + CHUK/IKBKB, MAPK11 group, MAPK8/MAPK9/MAPK10 and MAPK1/MAPK3.
  CASP8/LOC120374760 binds LOC120395022 group.
  The complex of IKBKG + CHUK/IKBKB phosphorylates NFKBIA.
  NFKBIA dissociates from the complex of NFKB1 + RELA.
  IKBKG binds CHUK/IKBKB.
  JUN induces expression of IL12A/IL12B/LOC120406896.
  The complex of NFKB1 + RELA induces expression of LOC120397289/LOC120399668, TNF, IL6, IL12A/IL12B/LOC120406896, IL10 and IL23A.
  L-Fucose activates LOC120391212/120391413 [CLEC4L_M]/LOC120391414.
  LSP1 binds IKBKE and CYLD group (CYLD, 120379753 [CYLD], 120395122 [CYLD], 120398869 [CYLD]).
  IKBKE activates STAT1 by phosphorylation.
  IKBKE inhibits CYLD group by phosphorylation.
  CYLD group inhibits BCL3.
  MAPKAPK2 activates LSP1 by phosphorylation.
  The complex of NFKB1 + RELA induces expression of IL6, IL10 and IL12A/IL12B/LOC120406896.
  IRF9 binds STAT1.
  STAT1 binds STAT2.
  The complex of NFKB1 + RELA induces expression of IL6, IL23A, LOC120397289/LOC120399668 and TNF.
  The complex of STAT2 + STAT1 + IRF9 induces expression of IL17D.
  Mycobacterial trehalose dimycolate activates LOC120381977 group (LOC120381977, LOC120375146, LOC120395965, LOC120395966).
  LOC120381977 group binds FCER1G.
  D-Mannose activates LOC120381977 group.
  Mycobacterial trehalose dimycolate activates LOC120381977.
  LOC120381977 binds FCER1G.
  The complex of CARD9 + BCL10 + MALT1/LOC120374064/LOC120391798 activates the complex of IKBKG + CHUK/IKBKB.
  The complex of CARD9 + BCL10 + MALT1/LOC120374064/LOC120391798 indirectly activates PIK3CA group (PIK3CA, PIK3CB, PIK3CD, PIK3R2, PIK3R1, LOC120370714).
  PIK3CA group indirectly activates AKT2/AKT3/AKT1.
  AKT2/AKT3/AKT1 activates MDM2 by phosphorylation.
  The complex of IKBKG + CHUK/IKBKB phosphorylates NFKBIA.
  NFKBIA dissociates from the complex of NFKB1 + RELA.
  MDM2 binds IRF1.
  BCL3 binds NFKB1.
  The complex of BCL3 + NFKB1 induces expression of IL10 and LOC120384189.
  The complex of BCL3 + NFKB1 represses expression of IL6, IL12A/IL12B/LOC120406896 and IL23A.
  The complex of MDM2 + IRF1 represses expression of IL12A/IL12B/LOC120406896.
  LOC120381977 group binds LOC120381977.
  Rhodocytin activates 120370960 [CLEC1B].
  120370960 [CLEC1B] binds SYK.
  FCER1G binds LOC120381977.
  The complex of CARD9 + BCL10 + MALT1/LOC120374064/LOC120391798 activates the complex of IKBKG + CHUK/IKBKB.
  NFKB1 binds RELA.
  The complex of NFKB1 + RELA induces expression of IL6, IL23A, IL12A/IL12B/LOC120406896 and LOC120397289/LOC120399668.
  NFATC1 group induces expression of IL17D.

## Genes
  PIK3CA (120371749): phosphatidylinositol 4,5-bisphosphate 3-kinase catalytic subunit alpha isoform [K00922; EC 2.7.1.153]
  PIK3CB (120371816): phosphatidylinositol 4,5-bisphosphate 3-kinase catalytic subunit beta isoform isoform X1 [K00922; EC 2.7.1.153]
  PIK3CD (120387926): phosphatidylinositol 4,5-bisphosphate 3-kinase catalytic subunit delta isoform [K00922; EC 2.7.1.153]
  120387352: caspase-1-like isoform X1 [K01370; EC 3.4.22.36]
  CALML4 (120373780): calmodulin-like protein 4 isoform X1 [K02183]
  LOC120380178 (120380178): neo-calmodulin-like [K02183]
  CALML6 (120387867): calmodulin-like protein 6 isoform X1 [K02183]
  CALM3 (120388650): calmodulin-3 [K02183]
  LOC120395373 (120395373): neo-calmodulin-like [K02183]
  CALM2 (120400752): calmodulin-2 isoform X1 [K02183]
  CALM1 (120404194): calmodulin-1 isoform X1 [K02183]
  LOC120409336 (120409336): calmodulin-1 [K02183]
  NFKB1 (120405938): nuclear factor NF-kappa-B p105 subunit isoform X1 [K02580]
  LOC120370714 (120370714): phosphatidylinositol 3-kinase regulatory subunit gamma isoform X1 [K02649]
  PIK3R2 (120391575): phosphatidylinositol 3-kinase regulatory subunit beta isoform X1 [K02649]
  PIK3R1 (120407838): phosphatidylinositol 3-kinase regulatory subunit alpha isoform X1 [K02649]
  HRAS (120405072): GTPase HRas [K02833]
  TNF (120392459): tumor necrosis factor isoform X1 [K03156]
  PPP3CB (120368549): serine/threonine-protein phosphatase 2B catalytic subunit beta isoform isoform X1 [K04348; EC 3.1.3.16]
  PPP3CC (120397556): serine/threonine-protein phosphatase 2B catalytic subunit gamma isoform isoform X1 [K04348; EC 3.1.3.16]
  PPP3CA (120406317): serine/threonine-protein phosphatase 2B catalytic subunit alpha isoform isoform X1 [K04348; EC 3.1.3.16]
  RAF1 (120409502): RAF proto-oncogene serine/threonine-protein kinase isoform X1 [K04366; EC 2.7.11.1]
  MAPK1 (120386132): mitogen-activated protein kinase 1 [K04371; EC 2.7.11.24]
  MAPK3 (120404454): mitogen-activated protein kinase 3 isoform X1 [K04371; EC 2.7.11.24]
  CASP8 (120374759): caspase-8 isoform X1 [K04398; EC 3.4.22.61]
  LOC120374760 (120374760): caspase 8 [K04398; EC 3.4.22.61]
  PAK1 (120391328): serine/threonine-protein kinase PAK 1 [K04409; EC 2.7.11.1]
  MAPK8 (120368657): mitogen-activated protein kinase 8 isoform X1 [K04440; EC 2.7.11.24]
  MAPK9 (120369865): mitogen-activated protein kinase 9 isoform X1 [K04440; EC 2.7.11.24]
  MAPK10 (120405833): mitogen-activated protein kinase 10 isoform X1 [K04440; EC 2.7.11.24]
  MAPK11 (120389525): mitogen-activated protein kinase 11 isoform X1 [K04441; EC 2.7.11.24]
  MAPK12 (120389611): mitogen-activated protein kinase 12 isoform X1 [K04441; EC 2.7.11.24]
  MAPK14 (120403531): mitogen-activated protein kinase 14 isoform X1 [K04441; EC 2.7.11.24]
  MAPK13 (120404342): mitogen-activated protein kinase 13 [K04441; EC 2.7.11.24]
  MAPKAPK2 (120403398): MAP kinase-activated protein kinase 2 isoform X1 [K04443; EC 2.7.11.1]
  NFATC1 (120398167): nuclear factor of activated T-cells, cytoplasmic 1 isoform X1 [K04446]
  JUN (120370011): transcription factor AP-1 [K04448]
  AKT2 (120388568): RAC-beta serine/threonine-protein kinase [K04456; EC 2.7.11.1]
  AKT3 (120401029): RAC-gamma serine/threonine-protein kinase isoform X1 [K04456; EC 2.7.11.1]
  AKT1 (120405059): RAC-alpha serine/threonine-protein kinase [K04456; EC 2.7.11.1]
  MAP3K14 (120385126): mitogen-activated protein kinase kinase kinase 14 [K04466; EC 2.7.11.25]
  CHUK (120368653): inhibitor of nuclear factor kappa-B kinase subunit alpha [K04467; EC 2.7.11.10]
  NFKB2 (120409111): nuclear factor NF-kappa-B p100 subunit isoform X1 [K04469]
  120388814: transforming protein RhoA-like [K04513]
  RHOA (120409295): transforming protein RhoA isoform X1 [K04513]
  LOC120397289 (120397289): interleukin-1 beta-like [K04519]
  LOC120399668 (120399668): interleukin-1 beta-like [K04519]
  IRF9 (120379815): interferon regulatory factor 9 [K04693]
  NFKBIA (120405241): NF-kappa-B inhibitor alpha [K04734]
  RELA (120369204): transcription factor p65 isoform X1 [K04735]
  ITPR1 (120409030): inositol 1,4,5-trisphosphate receptor type 1 isoform X1 [K04958]
  ITPR2 (120407194): inositol 1,4,5-trisphosphate receptor type 2 isoform X1 [K04959]
  ITPR3 (120403535): inositol 1,4,5-trisphosphate receptor type 3 isoform X1 [K04960]
  IL6 (120398388): interleukin-6 [K05405]
  IL12A (120372381): interleukin-12 subunit alpha isoform X1 [K05406]
  IL12B (120370753): interleukin-12 subunit beta [K05425]
  LOC120406896 (120406896): interleukin-12 subunit beta-like [K05425]
  IL23A (120391253): interleukin-23 subunit alpha [K05426]
  IL10 (120404516): interleukin-10 [K05443]
  IL17D (120399263): interleukin-17D [K05492]
  SRC (120380485): proto-oncogene tyrosine-protein kinase Src [K05704; EC 2.7.10.2]
  SYK (120408165): tyrosine-protein kinase SYK isoform X1 [K05855; EC 2.7.10.2]
  PLCG2 (120384432): 1-phosphatidylinositol 4,5-bisphosphate phosphodiesterase gamma-2 isoform X1 [K05859; EC 3.1.4.11]
  PRKCD (120368642): protein kinase C delta type isoform X1 [K06068; EC 2.7.11.13]
  LOC120391212 (120391212): macrophage mannose receptor 1-like [K06563]
  120391413: hepatic lectin-like isoform X1 [K06563]
  LOC120391414 (120391414): hepatic lectin-like isoform X1 [K06563]
  MDM2 (120383248): E3 ubiquitin-protein ligase Mdm2 isoform X1 [K06643; EC 2.3.2.27]
  IKBKB (120397038): inhibitor of nuclear factor kappa-B kinase subunit beta isoform X1 [K07209; EC 2.7.11.10]
  IKBKG (120388769): NF-kappa-B essential modulator isoform X1 [K07210]
  IKBKE (120403394): inhibitor of nuclear factor kappa-B kinase subunit epsilon [K07211; EC 2.7.11.10]
  PTPN11 (120386082): tyrosine-protein phosphatase non-receptor type 11 [K07293; EC 3.1.3.48]
  120387948: tyrosine-protein phosphatase non-receptor type 11-like [K07293; EC 3.1.3.48]
  BCL10 (120370594): B-cell CLL/lymphoma 10 [K07368]
  LOC120374064 (120374064): mucosa-associated lymphoid tissue lymphoma translocation protein 1 [K07369; EC 3.4.22.-]
  LOC120391798 (120391798): mucosa-associated lymphoid tissue lymphoma translocation protein 1 [K07369; EC 3.4.22.-]
  MALT1 (120407542): mucosa-associated lymphoid tissue lymphoma translocation protein 1 [K07369; EC 3.4.22.-]
  ARHGEF12 (120375621): rho guanine nucleotide exchange factor 12 isoform X1 [K07532]
  120388368: ras-like protein isoform X1 [K07827]
  KRAS (120407327): GTPase KRas isoform X1 [K07827]
  NRAS (120404663): GTPase NRas [K07828]
  RRAS (120388364): ras-related protein R-Ras [K07830]
  RRAS2 (120405054): ras-related protein R-Ras2 isoform X1 [K07830]
  MRAS (120374898): ras-related protein M-Ras [K07831]
  FCER1G (120390760): high affinity immunoglobulin epsilon receptor subunit gamma isoform X1 [K07983]
  120379753: ubiquitin carboxyl-terminal hydrolase CYLD-like [K08601; EC 3.4.19.12]
  CYLD (120384494): ubiquitin carboxyl-terminal hydrolase CYLD isoform X1 [K08601; EC 3.4.19.12]
  120395122: ubiquitin carboxyl-terminal hydrolase CYLD-like [K08601; EC 3.4.19.12]
  120398869: ubiquitin carboxyl-terminal hydrolase CYLD-like [K08601; EC 3.4.19.12]
  PLK3 (120370924): serine/threonine-protein kinase PLK3 [K08862; EC 2.7.11.21]
  RELB (120388097): transcription factor RelB isoform X1 [K09253]
  BCL3 (120390729): B-cell lymphoma 3 protein [K09258]
  IRF1 (120370980): interferon regulatory factor 1 [K09444]
  LOC120381977 (120381977): C-type lectin domain family 4 member D-like isoform X1 [K10058, K10059]
  LOC120375146 (120375146): C-type lectin domain family 4 member E [K10059]
  LOC120395965 (120395965): C-type lectin domain family 4 member E [K10059]
  LOC120395966 (120395966): C-type lectin domain family 4 member A-like isoform X1 [K10059]
  120370960: C-type lectin domain family 1 member B [K10070]
  LOC120393793 (120393793): C-type lectin domain family 7 member A-like isoform X1 [K10074]
  STAT1 (120374631): signal transducer and activator of transcription 1-alpha/beta isoform X1 [K11220]
  STAT2 (120391254): signal transducer and activator of transcription 2 [K11221]
  PTGS2 (120370233): prostaglandin-endoperoxide synthase 2 [K11987; EC 1.14.99.1]
  EGR2 (120369370): E3 SUMO-protein ligase EGR2 isoform X1 [K12496]
  EGR3 (120396613): early growth response protein 3 isoform X1 [K12497]
  CARD9 (120387016): caspase recruitment domain-containing protein 9 [K12794]
  LOC120395022 (120395022): caspase a-like [K12799]
  LOC120395026 (120395026): uncharacterized protein LOC120395026 [K12799]
  LOC120395027 (120395027): apoptosis-associated speck-like protein containing a CARD [K12799]
  LOC120403206 (120403206): apoptosis-associated speck-like protein containing a CARD isoform X1 [K12799]
  LOC120403207 (120403207): apoptosis-associated speck-like protein containing a CARD [K12799]
  LOC120403214 (120403214): apoptosis-associated speck-like protein containing a CARD [K12799]
  LOC120404080 (120404080): apoptosis-associated speck-like protein containing a CARD [K12799]
  LOC120403840 (120403840): NACHT, LRR and PYD domains-containing protein 3-like [K12800]
  LOC120403842 (120403842): NACHT, LRR and PYD domains-containing protein 3-like isoform X1 [K12800]
  LOC120403845 (120403845): NACHT, LRR and PYD domains-containing protein 3-like [K12800]
  LSP1 (120403496): lymphocyte-specific protein 1 [K14957]
  KSR1 (120387447): kinase suppressor of Ras 1 isoform X1 [K14958]
  NFATC2 (120380543): nuclear factor of activated T-cells, cytoplasmic 2 isoform X1 [K17332]
  NFATC3 (120384851): nuclear factor of activated T-cells, cytoplasmic 3 isoform X1 [K17333]
  NFATC4 (120381150): nuclear factor of activated T-cells, cytoplasmic 4 [K17334]
  LOC120384189 (120384189): C-C motif chemokine 17-like isoform X1 [K21083]
  CBLB (120371363): E3 ubiquitin-protein ligase CBL-B isoform X1 [K22517; EC 2.3.2.27]
